Organism: Nitrincola tibetensis. Proteins placed by automatic annotation (unreviewed entries).

Sub-pathway: CDP-diacylglycerol from sn-glycerol 3-phosphate
Step 1 of 3: glycerol-3-phosphate 1-O-acyltransferase (EC 2.3.1.15). Genes: DN062_10545 (A0A364NLP8)
  sn-glycerol 3-phosphate + an acyl-CoA = a 1-acyl-sn-glycero-3-phosphate + CoA [RHEA:15325]
Step 3 of 3: phosphatidate cytidylyltransferase (EC 2.7.7.41). Genes: DN062_14760 (A0A364NJC6)
  a 1,2-diacyl-sn-glycero-3-phosphate + CTP + H(+) = a CDP-1,2-diacyl-sn-glycerol + diphosphate [RHEA:16229]

Pathway: CDP-diacylglycerol biosynthesis (phospholipid metabolism) in Nitrincola tibetensis.
